Organism: Theobroma cacao. Proteins placed by automatic annotation (unreviewed entries).

Other members. Genes: TCM_012994 (A0A061FW13)

Pathway: beta-alanine biosynthesis (amino-acid biosynthesis) in Theobroma cacao.
